L-valine biosynthesis in Oceaniovalibus guishaninsula JLT2003

Class: Amino-acid biosynthesis. Proteins placed by automatic annotation (unreviewed entries).

Sub-pathway: L-valine from pyruvate
Step 1 of 4: acetolactate synthase (EC 2.2.1.6). Genes: OCGS_0808 (K2HCF4), OCGS_0807 (K2HF57)
  2 pyruvate + H(+) = (2S)-2-acetolactate + CO2 [RHEA:25249]
Step 2 of 4: ketol-acid reductoisomerase (NADP(+)) (EC 1.1.1.86); ketol-acid reductoisomerase [NAD(P)(+)] (EC 1.1.1.383). Genes: ilvC (OCGS_0390, K2I8C5)
  (2R)-2,3-dihydroxy-3-methylbutanoate + NADP(+) = (2S)-2-acetolactate + NADPH + H(+) [RHEA:22068]
  (2R,3R)-2,3-dihydroxy-3-methylpentanoate + NADP(+) = (S)-2-ethyl-2-hydroxy-3-oxobutanoate + NADPH + H(+) [RHEA:13493]
Step 3 of 4: dihydroxy-acid dehydratase (EC 4.2.1.9). Genes: ilvD (OCGS_1323, K2I674)
  (2R)-2,3-dihydroxy-3-methylbutanoate = 3-methyl-2-oxobutanoate + H2O [RHEA:24809]
  (2R,3R)-2,3-dihydroxy-3-methylpentanoate = (S)-3-methyl-2-oxopentanoate + H2O [RHEA:27694]
Step 4 of 4: branched-chain-amino-acid transaminase (EC 2.6.1.42). Genes: ilvE (OCGS_1426, K2HAQ2)
  L-isoleucine + 2-oxoglutarate = (S)-3-methyl-2-oxopentanoate + L-glutamate [RHEA:24801]
  L-valine + 2-oxoglutarate = 3-methyl-2-oxobutanoate + L-glutamate [RHEA:24813]
  L-leucine + 2-oxoglutarate = 4-methyl-2-oxopentanoate + L-glutamate [RHEA:18321]
